Target: FGF9
Organism: Homo sapiens
Evidence: text mining, prediction, high-throughput screens or automatic expansion of pathway diagrams; not curated as such by hand
Identifier: P31371
Protein name: Fibroblast growth factor 9

Text-mined or predicted regulation:
- AHR (Aryl hydrocarbon receptor) induces transcription of FGF9 [ExTRI, GEREDB; PMID 19358281]
- E2F4 (Transcription factor E2F4) regulates transcription of FGF9 [HTRIdb, PAZAR, DoRothEA confidence D; PMID 17531812]
- SOX9 (Transcription factor SOX-9) induces transcription of FGF9 [GEREDB, ReMap, DoRothEA confidence D; PMID 16700629]
- Transcription factors without a cited paper, each regulates transcription of FGF9: CBX2, CXXC4, EGR1, KMT2A, SNAI2 [ReMap, DoRothEA confidence D]; CEBPA, CTCF, E2F1, ETS1, FOS, FOXA1, FOXP1, GATA3, HNF4A, PRDM14, TFAP2C [PAZAR, DoRothEA confidence D]